Cell wall organisation > cell wall proteins > hydroxyproline-rich glycoprotein activities > proline-rich protein activities
Malus domestica, MapMan bin assignment (PLAZA 5.0)

Identifier: 21.4.1.2
Parent bin: Cell wall organisation > cell wall proteins > hydroxyproline-rich glycoprotein activities
Child terms with annotated genes: Cell wall organisation > cell wall proteins > hydroxyproline-rich glycoprotein activities > proline-rich protein activities > glycoprotein (3)

Cell wall organisation > cell wall proteins > hydroxyproline-rich glycoprotein activities > proline-rich protein activities > glycoprotein (3):
- MD03G1291600
- MD03G1291700
- MD11G1306600
